# RNA biosynthesis > DNA-dependent RNA polymerase (Pol) complexes > Pol I-V shared regulatory components > subunit 6

Organism: Asparagus officinalis
Source: MapMan bin assignment (PLAZA 5.0)

Genes assigned to this bin (1):
- evm.TU.AsparagusV1_10.1089.V1.1

Identifier: 15.1.6.4
Parent bin: RNA biosynthesis > DNA-dependent RNA polymerase (Pol) complexes > Pol I-V shared regulatory components
